Organism: Lapidilactobacillus concavus DSM 17758. Proteins placed by automatic annotation (unreviewed entries).

Other members. Genes: FC15_GL001580 (A0A0R1VWE6)

Pathway: dTDP-L-rhamnose biosynthesis (carbohydrate biosynthesis) in Lapidilactobacillus concavus DSM 17758.
